# Adrenergic signaling in cardiomyocytes - Sphaerodactylus townsendi (Townsend's least gecko)
KEGG pathway stow04261
Organism: Sphaerodactylus townsendi (Townsend's least gecko) (Eukaryotes > Animals > Reptiles > Squamata)
Projected from a reference pathway through KEGG orthologs, so not all of it need apply to this organism.
Class: Organismal Systems > Circulatory system

Interactions and regulation (reference wiring, genes placed by orthology):
- Key: -> activation, -| inhibition, => induced expression, =| repressed expression, --- binding, -+- dissociation, ..> indirect effect, -/- lost interaction, ... state change.
- L-Noradrenaline -> ADRB1; ADRB2
- ADRB1 -> GNAS
- GNAS -> ADCY1 group (ADCY1, ADCY2, ADCY3, ADCY4, ADCY5, ADCY6, ADCY7, ADCY9)
- ADCY1 group -> RAPGEF3/RAPGEF4
- RAPGEF3/RAPGEF4 -> MAPK14/MAPK13/MAPK11
- ADRB2 -> GNAS; GNAI2/GNAI3/GNAI1
- GNAI2/GNAI3/GNAI1 -> MAPK3; PIK3CG/PIK3R5/PIK3R6
- PIK3CG/PIK3R5/PIK3R6 -> AKT3/AKT1
- L-Adrenaline -> ADRB1; ADRB2
- Isoproterenol -> ADRB1; ADRB2
- KCNK2 --- POPDC2/125431082 [BVES]
- 3',5'-Cyclic AMP -> PRKACA/PRKACB; POPDC2/125431082 [BVES]
- PRKACA/PRKACB -> ATP1A3 group (ATP1A3, ATP1B1, ATP1B3, ATP1B4, ATP1B2, 125436056 [ATP1A], 125439894 [ATP1A]); SLC9A1; KCNQ1/KCNE1/125443873 [KCNQ1]; ATP2B2 group (ATP2B2, ATP2B4, 125435710 [ATP2B], 125437444 [ATP2B]); SLC8A1 group (SLC8A1, SLC8A3, SLC8A2, 125441603 [SLC8A]); SCN1B/SCN4B; CACNA1C group (CACNA1C, CACNA1D, CACNA1F, CACNA1S, CACNB1, CACNB2, CACNB4, CACNA2D1, CACNA2D2, CACNA2D3, CACNA2D4, CACNG1, CACNG2, CACNG3, CACNG4, CACNG5, CACNG6, CACNG7, CACNG8); RYR2; TNNI3; PLN; 125429850 [PPP1R1A]; CREB1 group (CREB1, ATF2, ATF4, CREB3L1, CREB3L3, CREB3L2, CREB3, CREB3L4, CREB5, ATF6B) (phosphorylation)
- TNNI3 --- TPM1/TPM2/TPM3
- TPM1/TPM2/TPM3 --- ACTC1/125441438 [ACTC1]
- ACTC1/125441438 [ACTC1] --- MYL3 group (MYL3, MYL4, 125444418 [MYH6_7], 125445005 [MYH6_7])
- PLN --- ATP2A2/ATP2A3
- 125429850 [PPP1R1A] -| PPP1CA/PPP1CB/PPP1CC
- PPP1CA/PPP1CB/PPP1CC -> PLN (dephosphorylation)
- PPP2CB group (PPP2CB, PPP2R1A, PPP2R2B, PPP2R2D, PPP2R2C, PPP2R2A, PPP2R3C, PPP2R3B, PPP2R3A, PPP2R5D, PPP2R5C, PPP2R5E, PPP2R5A, PPP2R5B, 125428416 [PPP2C]) -| CACNA1C group; RYR2 (dephosphorylation)
- Calcium cation -> CALM2 group (CALM2, CALM1, CALML6, 125435432 [CALM], 125435433 [CALM], 125441638 [CALM], 125445828 [CALM]); RYR2
- CALM2 group -> CAMK2A group (CAMK2A, CAMK2G, CAMK2D, CAMK2B)
- CAMK2A group -> SCN1B/SCN4B; CACNA1C group; RYR2 (phosphorylation)
- PPP1CA/PPP1CB/PPP1CC -| CACNA1C group; RYR2 (dephosphorylation)
- Calcium cation --- TNNC1
- TNNC1 --- TNNT2; TNNI3
- TNNT2 --- TNNI3
- TNNT2 -+- ACTC1/125441438 [ACTC1]
- PPP2CB group -| 125429850 [PPP1R1A] (dephosphorylation)
- CREM -| BCL2; CREB1 group
- L-Noradrenaline -> ADRA1A/ADRA1D
- ADRA1A/ADRA1D -> 125436770 [GNAQ]
- 125436770 [GNAQ] -> PLCB2 group (PLCB2, PLCB3, 125435056 [PLCB], 125438128 [PLCB])
- PLCB2 group -> Diacylglycerol; D-myo-Inositol 1,4,5-trisphosphate
- Diacylglycerol -> PRKCA
- PRKCA -> 125429850 [PPP1R1A] (phosphorylation)
- PRKCA -> MAPK3
- MAPK3 -> RPS6KA5
- RPS6KA5 -> CREB1 group (phosphorylation)
- L-Adrenaline -> ADRA1A/ADRA1D
- AGT -> AGTR1/AGTR2
- AGTR1/AGTR2 -> 125436770 [GNAQ]
- PPP2CB group -| TNNI3 (dephosphorylation)
- Calcium cation -> PRKCA

Genes:
- ATP1A3 (125435873): sodium/potassium-transporting ATPase subunit alpha-3 [K01539; EC 7.2.2.13]
- 125436056: sodium/potassium-transporting ATPase subunit alpha-1 [K01539; EC 7.2.2.13]
- 125439894: LOW QUALITY PROTEIN: sodium/potassium-transporting ATPase subunit alpha-2-like [K01539; EC 7.2.2.13]
- ATP1B1 (125431009): sodium/potassium-transporting ATPase subunit beta [K01540]
- ATP1B3 (125437729): sodium/potassium-transporting ATPase subunit beta [K01540]
- ATP1B4 (125443117): sodium/potassium-transporting ATPase subunit beta [K01540]
- ATP1B2 (125444959): sodium/potassium-transporting ATPase subunit beta [K01540]
- BCL2 (125439074): apoptosis regulator Bcl-2 [K02161]
- CALM2 (125425089): calmodulin-2 [K02183]
- CALM1 (125426638): calmodulin-1 [K02183]
- 125435432: calmodulin-A-like [K02183]
- 125435433: calmodulin-like [K02183]
- 125441638: calmodulin-alpha isoform X1 [K02183]
- CALML6 (125445790): calmodulin-like protein 6 [K02183]
- 125445828: calmodulin-like protein 4 [K02183]
- PRKCA (125427662): protein kinase C alpha type isoform X1 [K02677; EC 2.7.11.13]
- PPP2R1A (125434632): serine\/threonine-protein phosphatase 2A 65 kDa regulatory subunit A alpha isoform [K03456]
- ADRA1A (125441912): alpha-1A adrenergic receptor [K04135]
- ADRA1D (125440161): alpha-1D adrenergic receptor isoform X1 [K04137]
- ADRB1 (125438569): beta-1 adrenergic receptor [K04141]
- ADRB2 (125430059): beta-2 adrenergic receptor [K04142]
- AGTR1 (125437414): type-1 angiotensin II receptor [K04166]
- AGTR2 (125443124): type-2 angiotensin II receptor [K04167]
- PRKACA (125428187): LOW QUALITY PROTEIN: cAMP-dependent protein kinase catalytic subunit alpha [K04345; EC 2.7.11.11]
- PRKACB (125432825): cAMP-dependent protein kinase catalytic subunit beta isoform X1 [K04345; EC 2.7.11.11]
- RAPGEF4 (125426059): Rap guanine nucleotide exchange factor 4 [K04351]
- PPP2R2B (125428082): serine\/threonine-protein phosphatase 2A 55 kDa regulatory subunit B beta isoform isoform X1 [K04354]
- PPP2R2D (125437757): serine\/threonine-protein phosphatase 2A 55 kDa regulatory subunit B delta isoform isoform X1 [K04354]
- PPP2R2C (125440339): protein phosphatase 2, regulatory subunit B, gamma isoform X1 [K04354]
- PPP2R2A (125442296): serine\/threonine-protein phosphatase 2A 55 kDa regulatory subunit B alpha isoform isoform X1 [K04354]
- MAPK3 (125444669): mitogen-activated protein kinase 3 [K04371; EC 2.7.11.24]
- ATF4 (125434792): cyclic AMP-dependent transcription factor ATF-4 [K04374]
- 125428416: serine/threonine-protein phosphatase 2A catalytic subunit alpha isoform isoform X1 [K04382; EC 3.1.3.16]
- PPP2CB (125437293): serine/threonine-protein phosphatase 2A catalytic subunit beta isoform [K04382; EC 3.1.3.16]
- MAPK14 (125433598): mitogen-activated protein kinase 14 isoform X1 [K04441; EC 2.7.11.24]
- MAPK13 (125433664): mitogen-activated protein kinase 13 isoform X1 [K04441; EC 2.7.11.24]
- MAPK11 (125434206): mitogen-activated protein kinase 11 isoform X1 [K04441; EC 2.7.11.24]
- RPS6KA5 (125426642): ribosomal protein S6 kinase alpha-5 isoform X1 [K04445; EC 2.7.11.1]
- ATF2 (125427340): cyclic AMP-dependent transcription factor ATF-2 [K04450]
- AKT3 (125426629): RAC-gamma serine/threonine-protein kinase [K04456; EC 2.7.11.1]
- AKT1 (125426854): RAC-alpha serine/threonine-protein kinase [K04456; EC 2.7.11.1]
- CAMK2A (125429856): calcium/calmodulin-dependent protein kinase type II subunit alpha isoform X1 [K04515; EC 2.7.11.17]
- CAMK2G (125437100): calcium/calmodulin-dependent protein kinase type II subunit gamma [K04515; EC 2.7.11.17]
- CAMK2D (125439958): calcium/calmodulin-dependent protein kinase type II subunit delta isoform X1 [K04515; EC 2.7.11.17]
- CAMK2B (125441730): calcium/calmodulin-dependent protein kinase type II subunit beta isoform X1 [K04515; EC 2.7.11.17]
- GNAI2 (125427795): guanine nucleotide-binding protein G(i) subunit alpha [K04630]
- GNAI3 (125432522): guanine nucleotide-binding protein G(i) subunit alpha [K04630]
- GNAI1 (125434752): guanine nucleotide-binding protein G(i) subunit alpha [K04630]
- GNAS (125432583): guanine nucleotide-binding protein G(s) subunit alpha isoform X1 [K04632]
- 125436770: guanine nucleotide-binding protein G(q) subunit alpha [K04634]
- SCN1B (125435663): voltage-gated sodium channel type I beta [K04845]
- SCN4B (125442235): voltage-gated sodium channel type IV beta [K04848]
- CACNA1C (125434341): voltage-dependent L-type calcium channel subunit alpha-1C isoform X1 [K04850]
- CACNA1D (125429860): voltage-dependent L-type calcium channel subunit alpha-1D isoform X1 [K04851]
- CACNA1F (125428467): voltage-dependent L-type calcium channel subunit alpha-1F [K04853]
- CACNA1S (125433366): voltage-dependent L-type calcium channel subunit alpha-1S [K04857]
- CACNA2D1 (125435401): voltage-dependent calcium channel alpha-2/delta-1 [K04858]
- CACNA2D2 (125428338): voltage-dependent calcium channel alpha-2/delta-2 [K04859]
- CACNA2D3 (125429601): voltage-dependent calcium channel alpha-2/delta-3 [K04860]
- CACNA2D4 (125434432): voltage-dependent calcium channel alpha-2/delta-4 [K04861]
- CACNB1 (125444700): voltage-dependent calcium channel beta-1 [K04862]
- CACNB2 (125440699): voltage-dependent calcium channel beta-2 [K04863]
- CACNB4 (125425798): voltage-dependent calcium channel beta-4 [K04865]
- CACNG1 (125429376): voltage-dependent calcium channel gamma-1 [K04866]
- CACNG2 (125434877): voltage-dependent calcium channel gamma-2 [K04867]
- CACNG3 (125432067): voltage-dependent calcium channel gamma-3 [K04868]
- CACNG4 (125429174): voltage-dependent calcium channel gamma-4 [K04869]
- CACNG5 (125429785): voltage-dependent calcium channel gamma-5 [K04870]
- CACNG6 (125444574): voltage-dependent calcium channel gamma-6 [K04871]
- CACNG7 (125444633): voltage-dependent calcium channel gamma-7 [K04872]
- CACNG8 (125444632): voltage-dependent calcium channel gamma-8 [K04873]
- KCNE1 (125430583): potassium voltage-gated channel Isk-related subfamily E member 1 [K04894]
- KCNK2 (125431149): potassium channel subfamily K member 2 [K04913]
- KCNQ1 (125427393): potassium voltage-gated channel KQT-like subfamily member 1 [K04926]
- 125443873: potassium voltage-gated channel KQT-like subfamily member 1 [K04926]
- RYR2 (125426851): ryanodine receptor 2 [K04962]
- SLC9A1 (125434756): sodium/hydrogen exchanger 1 isoform X1 [K05742]
- SLC8A1 (125424616): sodium/calcium exchanger 1 isoform X1 [K05849]
- SLC8A3 (125426165): sodium/calcium exchanger 3 isoform X1 [K05849]
- SLC8A2 (125434563): sodium/calcium exchanger 2 isoform X1 [K05849]
- 125441603: sodium/calcium exchanger 1-like [K05849]
- ATP2B2 (125427785): plasma membrane calcium-transporting ATPase 2 [K05850; EC 7.2.2.10]
- ATP2B4 (125432594): plasma membrane calcium-transporting ATPase 4 isoform X1 [K05850; EC 7.2.2.10]
- 125435710: LOW QUALITY PROTEIN: plasma membrane calcium-transporting ATPase 1-like [K05850; EC 7.2.2.10]
- 125437444: plasma membrane calcium-transporting ATPase 1-like [K05850; EC 7.2.2.10]
- PLN (125430302): cardiac phospholamban [K05852]
- ATP2A2 (125442792): sarcoplasmic/endoplasmic reticulum calcium ATPase 2 [K05853; EC 7.2.2.10]
- ATP2A3 (125445695): sarcoplasmic/endoplasmic reticulum calcium ATPase 3 [K05853; EC 7.2.2.10]
- PLCB2 (125427040): 1-phosphatidylinositol 4,5-bisphosphate phosphodiesterase beta-2 isoform X1 [K05858; EC 3.1.4.11]
- 125435056: 1-phosphatidylinositol 4,5-bisphosphate phosphodiesterase beta-1 isoform X1 [K05858; EC 3.1.4.11]
- 125438128: LOW QUALITY PROTEIN: 1-phosphatidylinositol 4,5-bisphosphate phosphodiesterase beta-4-like [K05858; EC 3.1.4.11]
- PLCB3 (125441600): 1-phosphatidylinositol 4,5-bisphosphate phosphodiesterase beta-3 [K05858; EC 3.1.4.11]
- TNNC1 (125429740): troponin C, slow skeletal and cardiac muscles [K05865]
- CREB1 (125427500): cyclic AMP-responsive element-binding protein 1 [K05870]
- PPP1CA (125425980): serine/threonine-protein phosphatase PP1-alpha catalytic subunit [K06269; EC 3.1.3.16]
- PPP1CB (125441803): serine/threonine-protein phosphatase PP1-beta catalytic subunit isoform X1 [K06269; EC 3.1.3.16]
- PPP1CC (125442686): serine/threonine-protein phosphatase PP1-gamma catalytic subunit [K06269; EC 3.1.3.16]
- RAPGEF3 (125429966): Rap guanine nucleotide exchange factor 3 [K08014]
- ADCY1 (125440744): adenylate cyclase type 1 isoform X1 [K08041; EC 4.6.1.1]
- ADCY2 (125443640): LOW QUALITY PROTEIN: adenylate cyclase type 2 [K08042; EC 4.6.1.1]
- ADCY3 (125444508): adenylate cyclase type 3 [K08043; EC 4.6.1.1]
- ADCY4 (125445159): adenylate cyclase type 4 isoform X1 [K08044; EC 4.6.1.1]
- ADCY5 (125425933): adenylate cyclase type 5 isoform X1 [K08045; EC 4.6.1.1]
- ADCY6 (125428400): adenylate cyclase type 6 isoform X1 [K08046; EC 4.6.1.1]
- ADCY7 (125443684): adenylate cyclase type 7 [K08047; EC 4.6.1.1]
- ADCY9 (125431155): adenylate cyclase type 9 isoform X1 [K08049; EC 4.6.1.1]
- 125429850: protein phosphatase 1 regulatory subunit 1A [K08050]
- CREB5 (125440961): cyclic AMP-responsive element-binding protein 5 [K09047]
- CREB3L1 (125427137): cyclic AMP-responsive element-binding protein 3 [K09048]
- CREB3L3 (125432740): cyclic AMP-responsive element-binding protein 3 [K09048]
- CREB3L2 (125435573): cyclic AMP-responsive element-binding protein 3 [K09048]
- CREB3 (125436522): cyclic AMP-responsive element-binding protein 3 [K09048]
- CREB3L4 (125440198): cyclic AMP-responsive element-binding protein 3 [K09048]
- ATF6B (125428601): cyclic AMP-dependent transcription factor ATF-6 beta [K09049]
- CREM (125441056): cAMP response element modulator [K09052]
- TPM3 (125440521): tropomyosin alpha-3 chain isoform X1 [K09290]
- AGT (125427244): angiotensinogen [K09821]
- TPM1 (125446127): tropomyosin alpha-1 chain isoform X1 [K10373]
- TPM2 (125436526): tropomyosin beta chain isoform X1 [K10374]
- PPP2R3C (125426486): serine\/threonine-protein phosphatase 2A regulatory subunit B'' subunit gamma isoform X1 [K11583]
- PPP2R3B (125430648): serine\/threonine-protein phosphatase 2A regulatory subunit B'' subunit beta isoform X1 [K11583]
- PPP2R3A (125437886): serine\/threonine-protein phosphatase 2A regulatory subunit B'' subunit alpha isoform X1 [K11583]
- PPP2R5D (125424900): serine\/threonine-protein phosphatase 2A 56 kDa regulatory subunit delta isoform isoform X1 [K11584]
- PPP2R5C (125426379): serine\/threonine-protein phosphatase 2A 56 kDa regulatory subunit gamma isoform [K11584]
- PPP2R5E (125426932): serine\/threonine-protein phosphatase 2A 56 kDa regulatory subunit epsilon isoform isoform X1 [K11584]
- PPP2R5A (125428136): serine\/threonine-protein phosphatase 2A 56 kDa regulatory subunit alpha isoform [K11584]
- PPP2R5B (125442654): serine\/threonine-protein phosphatase 2A 56 kDa regulatory subunit beta isoform [K11584]
- TNNI3 (125445236): troponin I, cardiac muscle isoform X1 [K12044]
- TNNT2 (125433580): troponin T, cardiac muscle isoform X1 [K12045]
- ACTC1 (125426159): actin, alpha cardiac muscle 1 [K12314]
- 125441438: actin, alpha cardiac muscle 1-like [K12314]
- MYL3 (125440656): myosin light chain 3 [K12749]
- MYL4 (125445201): myosin light chain 4 [K12750]
- 125444418: myosin-6-like [K17751]
- 125445005: LOW QUALITY PROTEIN: myosin-7-like [K17751]
- 125431082: blood vessel epicardial substance [K21108]
- PIK3CG (125434578): phosphatidylinositol 4,5-bisphosphate 3-kinase catalytic subunit gamma isoform isoform X1 [K21289; EC 2.7.1.153]
- PIK3R5 (125429397): phosphoinositide-3-kinase regulatory subunit 5/6 [K21290]
- PIK3R6 (125430147): phosphoinositide-3-kinase regulatory subunit 5/6 [K21290]
- POPDC2 (125436312): popeye domain-containing protein 2 [K26206]
